GMP biosynthesis in Actinomadura physcomitrii

Class: Purine metabolism. Proteins placed by automatic annotation (unreviewed entries).

Sub-pathway: GMP from XMP (L-Gln route)
Step 1 of 1: GMP synthase (glutamine-hydrolyzing) (EC 6.3.5.2). Genes: guaA (F8568_025815, A0A6I4MFT1)
  XMP + L-glutamine + ATP + H2O = GMP + L-glutamate + AMP + diphosphate + 2 H(+) [RHEA:11680]
